L-proline biosynthesis in Ulvibacter litoralis

Class: Amino-acid biosynthesis. Proteins placed by automatic annotation (unreviewed entries).

Sub-pathway: L-proline from L-glutamate 5-semialdehyde
Step 1 of 1: pyrroline-5-carboxylate reductase (EC 1.5.1.2). Genes: proC (SAMN05421855_102543, A0A1G7FG61)
  L-proline + NADP(+) = (S)-1-pyrroline-5-carboxylate + NADPH + 2 H(+) [RHEA:14109]
  L-proline + NAD(+) = (S)-1-pyrroline-5-carboxylate + NADH + 2 H(+) [RHEA:14105]

Not placed at a step:
Other members. Genes: SAMN05421855_102809 (A0A1G7FVT2)
